# C5-Branched dibasic acid metabolism - Salinicoccus bachuensis
KEGG pathway sbah00660
Organism: Salinicoccus bachuensis (Prokaryotes > Bacteria > Bacilli > Salinicoccus)
Derived from the reference map by orthology, which does not show that the pathway is active here.
Only part of this genome's gene assignments is listed here.
Class: Metabolism > Carbohydrate metabolism

Isoleucine biosynthesis, pyruvate => 2-oxobutanoate (module M00535, partly present)
Step 1: Pyruvate => (R)-2-Methylmalate. Reaction R07399.
Step 2: (R)-2-Methylmalate <=> 2-Methylmaleate. (R)-2-Methylmalate <=> 2-Methylmaleate + H2O (R03896, EC 4.2.1.35). Catalysed by 3-isopropylmalate/(R)-2-methylmalate dehydratase large subunit: leuC (RQP18_04530); 3-isopropylmalate/(R)-2-methylmalate dehydratase small subunit: leuD (RQP18_04535).
Step 3: 2-Methylmaleate <=> D-erythro-3-Methylmalate. 2-Methylmaleate + H2O <=> D-erythro-3-Methylmalate (R03898, EC 4.2.1.35). Catalysed by 3-isopropylmalate/(R)-2-methylmalate dehydratase large subunit: leuC; 3-isopropylmalate/(R)-2-methylmalate dehydratase small subunit: leuD.
Step 4: D-erythro-3-Methylmalate <=> 2-Oxobutanoate. 2-Oxobutanoate + CO2 + NADH + H+ <=> D-erythro-3-Methylmalate + NAD+ (R00994, EC 1.1.1.85). Catalysed by 3-isopropylmalate dehydrogenase: leuB (RQP18_04525).

Further reactions
  Pyruvate => (S)-2-Acetolactate. (S)-2-Acetolactate + CO2 <=> 2 Pyruvate (R00226, EC 2.2.1.6). Catalysed by acetolactate synthase I/II/III large subunit: ilvB (RQP18_04505); acetolactate synthase I/III small subunit: ilvN (RQP18_04510).
  Itaconate <=> Itaconyl-CoA. ATP + Itaconate + CoA <=> ADP + Orthophosphate + Itaconyl-CoA (R02404, EC 6.2.1.5). Catalysed by succinyl-CoA synthetase alpha subunit: sucD (RQP18_05100); succinyl-CoA synthetase beta subunit: sucC (RQP18_05095).
  (3S)-Citramalyl-CoA <=> Itaconyl-CoA. (3S)-Citramalyl-CoA <=> Itaconyl-CoA + H2O (R02491, EC 4.2.1.56). Catalysed by itaconyl-CoA hydratase: RQP18_11240.
